A KEGG organism pathway
Organism: Empidonax traillii (willow flycatcher) (Eukaryotes > Animals > Birds > Passeriformes)
Genes are placed on KEGG's reference pathway by orthology. The organism may not use every step.

Genes
NGFR (114070123): tumor necrosis factor receptor superfamily member 16 [K02583]
CHRNA1 (114054886): nicotinic acetylcholine receptor alpha-1 [K04803]
NCAM2 (114058553): neural cell adhesion molecule 2 [K06491]
NCAM1 (114065624): neural cell adhesion molecule 1 [K06491]
SLAMF1 (114072245): signaling lymphocytic activation molecule family member 1 [K06536]
NECTIN4 (114071452): poliovirus receptor-related 4 [K06593]
NPC1 (114059285): NPC intracellular cholesterol transporter 1 [K12385]

The pathway described above: Virion - Ebolavirus, Lyssavirus and Morbillivirus - Empidonax traillii (willow flycatcher)
KEGG pathway etl03265
Class: Genetic Information Processing > Information processing in viruses
